One subsystem of EMBL GEMs Nocardiopsis listeri NBRC 13360, a genome-scale metabolic model of Nocardiopsis listeri NBRC 13360: 5 reactions and 5 genes.
The model file names no subsystems; reactions are grouped by the subsystem or pathway that their identifiers have in BiGG, VMH, KEGG or MetaCyc, so a group may be only a fragment of its pathway.

1. Aldehyde dehydrogenase  formaldehyde  NAD, EC 1.2.1.46
   Formaldehyde + H2O + NAD+ -> Formate + 2 H+ + NADH  (cytosol)
   Genes: WP_067604191.1 or WP_067606037.1 or WP_067608509.1

2. BMNMSHS
   Mycothiol (reduced) + Bimane -> 2 H+ + Bimane conjugated mycothiol (mtb)  (cytosol)

3. Cys-1D-myo-inositol 2-deoxy-D-glucopyranoside synthase
   ATP + L-Cysteine + 1D-myo-inositol 2-deoxy-D-glucopyranoside -> AMP + 2 H+ + Diphosphate + Cys-1D-myo-inositol 2-deoxy-D-glucopyranoside  (cytosol)
   Genes: WP_084392828.1

4. MYCTR
   NADP+ + 2 Mycothiol (reduced) <-> H+ + NADPH + Mycothiol (oxidized - dimer)  (cytosol)
   Genes: WP_067607045.1

5. MYCTR2
   Oxidized glutathione + 2 Mycothiol (reduced) <-> 2 Reduced glutathione + Mycothiol (oxidized - dimer)  (cytosol)
   Genes: WP_067607045.1

Subsystem: Redox Metabolism